1,6-anhydro-N-acetylmuramate degradation in Kribbella antiqua

Class: Amino-sugar metabolism. Proteins placed by automatic annotation (unreviewed entries).

Member: anhydro-N-acetylmuramic acid kinase (EC 2.7.1.170). Genes: anmK (EV646_12041, A0A4R2I4G1)
  1,6-anhydro-N-acetyl-beta-muramate + ATP + H2O = N-acetyl-D-muramate 6-phosphate + ADP + H(+) [RHEA:24952]
